Pathway: Penicillin and cephalosporin biosynthesis - Burkholderia metallica
KEGG pathway bmec00311
Organism: Burkholderia metallica (Prokaryotes > Bacteria > Betaproteobacteria > Burkholderia)
Derived from the reference map by orthology, which does not show that the pathway is active here.
Class: Metabolism > Biosynthesis of other secondary metabolites

Penicillins (Penams) and cephalosporins (cephems) are beta-lactam antibiotics containing 6-aminopenicillanate (6-APA) and 7-aminocephalosporanate (7-ACA) nuclei, respectively. 6-APA and 7-ACA are key intermediates for a variety of semisynthetic penicillin and cephalosporin derivatives. Penicillins are produced only by fungi, while cephalosporins (including cephamycins) are produced by fungi and bacteria. Both antibiotics are synthesized from L-2-aminoadipate, L-cysteine and L-valine through a common pathway. It starts with the condensation of these three amino acids by the non-ribosomal peptide synthetase to form the tripeptide delta-(L-2-aminoadipyl)-L-cysteinyl-D-valine (ACV). The linear ACV tripeptide is then converted to bicyclic isopenicillin N by isopenicillin N synthase, in which the beta-lactam ring is formed. Isopenicillin N is the branch point of penicillin and cephalosporin pathways.

Reactions:
* Penicillin => 6-Aminopenicillanate. Penicillin + H2O <=> Carboxylate + 6-Aminopenicillanate (R02170, EC 3.5.1.11). Catalysed by penicillin G amidase: WJ16_32130.
* Penicillin => Penicilloic acid. Penicillin + H2O <=> Penicilloic acid (R06363, EC 3.5.2.6). Catalysed by beta-lactamase class A: WJ16_27690, WJ16_29295.

Other genes on the map:
* WJ16_21225: peptidase C45 [K19200]

Compounds on the reference map, across all species:
L-Cysteine; L-Valine; Penicillin; Cephalosporin C; L-2-Aminoadipate; 6-Aminopenicillanate; Deacetylcephalosporin C; (7R)-7-(5-Carboxy-5-oxopentanoyl)aminocephalosporinate; delta-(L-2-Aminoadipyl)-L-cysteinyl-D-valine; Isopenicillin N; Penicillin N; Deacetoxycephalosporin C; Cephamycin C; Penicilloic acid; O-Carbamoyl-deacetylcephalosporin C; 7a-Hydroxy-O-carbamoyl-deacetylcephalosporin C; 7-Aminocephalosporanic acid; (7R)-7-(4-Carboxybutanamido)cephalosporanate

Related pathways:
* Lysine degradation
